EMBL GEMs Tessaracoccus flavus RP1T: Redox Metabolism
Organism: Tessaracoccus flavus RP1T
7 reactions and 6 genes.
The model file names no subsystems; reactions are grouped by the subsystem or pathway that their identifiers have in BiGG, VMH, KEGG or MetaCyc, so a group may be only a fragment of its pathway.

- Formaldehyde + H2O + Nicotinamide adenine dinucleotide -> Formate + 2 H+ + Nicotinamide adenine dinucleotide - reduced in the cytosol. Aldehyde dehydrogenase  formaldehyde  NAD (EC 1.2.1.46), encoded by WP_077340610.1 or WP_077342062.1 or WP_077344018.1.
- ATP + Coenzyme A + Formate -> AMP + Formyl-CoA + Diphosphate in the cytosol. FORMCOAL, no gene assigned.
- Formyl-CoA + H2O -> Coenzyme A + Formate + H+ in the cytosol. Formyl coa hydrolase (EC 3.1.2.10), encoded by WP_077341824.1.
- Mycothiol (reduced) + Bimane -> 2 H+ + Bimane conjugated mycothiol (mtb) in the cytosol. BMNMSHS, no gene assigned.
- ATP + L-Cysteine + 1D-myo-inositol 2-deoxy-D-glucopyranoside -> AMP + 2 H+ + Diphosphate + Cys-1D-myo-inositol 2-deoxy-D-glucopyranoside in the cytosol. Cys-1D-myo-inositol 2-deoxy-D-glucopyranoside synthase, encoded by WP_077342227.1.
- Nicotinamide adenine dinucleotide phosphate + 2 Mycothiol (reduced) <-> H+ + Nicotinamide adenine dinucleotide phosphate - reduced + Mycothiol (oxidized - dimer) in the cytosol. MYCTR, encoded by WP_077339966.1.
- Oxidized glutathione + 2 Mycothiol (reduced) <-> 2 Reduced glutathione + Mycothiol (oxidized - dimer) in the cytosol. MYCTR2, encoded by WP_077339966.1.

Genes: WP_077340610.1, WP_077342062.1, WP_077344018.1, WP_077342227.1, WP_077341824.1, WP_077339966.1